Organism: Chenopodium quinoa
Source: MapMan bin assignment (PLAZA 5.0)

Uroporphyrinogen III decarboxylase (6):
AUR62031246, AUR62027453, AUR62012354, AUR62026397, AUR62044186, LOC110699008

Coproporphyrinogen III oxidase activities (4):
LOC110729700 LOC110687600 AUR62016021 LOC110726817

Protoporphyrinogen oxidase (1):
- AUR62042113

MapMan bin: Coenzyme metabolism > tetrapyrrol biosynthesis > protoporphyrin IX formation
Identifier: 7.12.4
Parent bin: Coenzyme metabolism > tetrapyrrol biosynthesis
Child terms with annotated genes: Coenzyme metabolism > tetrapyrrol biosynthesis > protoporphyrin IX formation > uroporphyrinogen III decarboxylase (6); Coenzyme metabolism > tetrapyrrol biosynthesis > protoporphyrin IX formation > coproporphyrinogen III oxidase activities (4); Coenzyme metabolism > tetrapyrrol biosynthesis > protoporphyrin IX formation > protoporphyrinogen IX oxidase (1)
